Organism: Rubrobacter tropicus. Proteins placed by automatic annotation (unreviewed entries).

Sub-pathway: UDP-alpha-D-glucuronate from UDP-alpha-D-glucose
Step 1 of 1: UDP-glucose 6-dehydrogenase (EC 1.1.1.22). Genes: GBA63_07390 (A0A6G8QF56)
  UDP-alpha-D-glucose + 2 NAD(+) + H2O = UDP-alpha-D-glucuronate + 2 NADH + 3 H(+) [RHEA:23596]

Pathway: UDP-alpha-D-glucuronate biosynthesis (nucleotide-sugar biosynthesis) in Rubrobacter tropicus.
